Organism: Theobroma cacao
Source: CocoaCyc enzyme list, placed on PMN pathways by enzyme name (computationally predicted pathway/genome database)

Reactions in order:
1. 5,6,7,8-tetrahydrobiopterin + L-tyrosine + dioxygen => L-dopa + 4a-hydroxy-L-erythro-5,6,7,8-tetrahydrobiopterin (EC 1.14.16.2)
   no enzyme is linked to this step in the database
2. L-dopa + 2-oxoglutarate <=> 3-(3,4-dihydroxyphenyl)pyruvate + L-glutamate (EC 2.6.1.49)
   no enzyme is linked to this step in the database
3. 3-(3,4-dihydroxyphenyl)pyruvate + NAD(P)H + H+ => (R)-3-(3,4-dihydroxyphenyl)lactate + NAD(P)+ (EC 1.1.1.237)
   enzyme: hydroxyphenyllactate dehydrogenase, encoded by Thecc.06G092000, Thecc.06G091900
4. (R)-3-(3,4-dihydroxyphenyl)lactate + (E)-caffeoyl-CoA => rosmarinate + coenzyme A (EC 2.3.1.140)
   no enzyme is linked to this step in the database
5. L-phenylalanine => trans-cinnamate + ammonium (EC 4.3.1.25, 4.3.1.24)
   enzyme: phenylalanine ammonia-lyase, encoded by Thecc.10G076600, Thecc.09G343800, Thecc.05G062400
6. H+ + trans-cinnamate + dioxygen + NADPH => H2O + NADP+ + 4-coumarate (EC 1.14.13.11)
   enzyme: cinnamate 4-hydroxylase, encoded by Thecc.10G184100, Thecc.09G364200, Thecc.09G194900
7. 4-coumarate + coenzyme A + ATP => (E)-4-coumaroyl-CoA + AMP + diphosphate (EC 6.2.1.12)
   enzyme: 4-coumarate--CoA ligase, encoded by Thecc.06G132100, Thecc.09G171400, Thecc.05G213600, Thecc.04G059600
8. (R+)-3-(4-hydroxyphenyl)lactate + (E)-4-coumaroyl-CoA => 4-coumaroyl-4'-hydroxyphenyllactate + coenzyme A (EC 2.3.1.-)
   no enzyme is linked to this step in the database
9. 4-coumaroyl-4'-hydroxyphenyllactate + a reduced [NADPH-hemoprotein reductase] + dioxygen => 4-coumaroyl-3',4'-dihydroxyphenyllactate + an oxidized [NADPH-hemoprotein reductase] + H2O (EC 1.14.14.-)
   no enzyme is linked to this step in the database
10. 4-coumaroyl-3',4'-dihydroxyphenyllactate + a reduced [NADPH-hemoprotein reductase] + dioxygen => rosmarinate + an oxidized [NADPH-hemoprotein reductase] + H2O (EC 1.14.14.-)
   no enzyme is linked to this step in the database
11. 4-coumaroyl-4'-hydroxyphenyllactate + a reduced [NADPH-hemoprotein reductase] + dioxygen => caffeoyl-4'-hydroxyphenyllactate + an oxidized [NADPH-hemoprotein reductase] + H2O (EC 1.14.14.-)
   no enzyme is linked to this step in the database
   follows step 8
12. caffeoyl-4'-hydroxyphenyllactate + a reduced [NADPH-hemoprotein reductase] + dioxygen => rosmarinate + an oxidized [NADPH-hemoprotein reductase] + H2O (EC 1.14.14.-)
   no enzyme is linked to this step in the database
13. L-tyrosine + 2-oxoglutarate <=> 3-(4-hydroxyphenyl)pyruvate + L-glutamate (EC 2.6.1.1, 2.6.1.57, 2.6.1.5, 2.6.1.27)
   enzyme: tyrosine aminotransferase, encoded by Thecc.02G184300, Thecc.07G097100, Thecc.06G081300, Thecc.02G184200, Thecc.02G184400, Thecc.02G184800, Thecc.03G162800, Thecc.09G144900, Thecc.02G256900
14. 3-(4-hydroxyphenyl)pyruvate + NAD(P)H + H+ => (R+)-3-(4-hydroxyphenyl)lactate + NAD(P)+ (EC 1.1.1.237)
   enzyme: (R+)-3-(4-hydroxyphenyl)lactate:NADP+ oxidoreductase, encoded by Thecc.06G092000, Thecc.06G091900

Genes (21): Thecc.06G092000, Thecc.06G091900, Thecc.10G076600, Thecc.09G343800, Thecc.05G062400, Thecc.10G184100, Thecc.09G364200, Thecc.09G194900, Thecc.06G132100, Thecc.09G171400, Thecc.05G213600, Thecc.04G059600, Thecc.02G184300, Thecc.07G097100, Thecc.06G081300, Thecc.02G184200, Thecc.02G184400, Thecc.02G184800, Thecc.03G162800, Thecc.09G144900, Thecc.02G256900

The pathway described above is: superpathway of rosmarinic acid biosynthesis

Identifier: PWY-5071
Pathway class: Cinnamate Biosynthesis
Sub-pathways: rosmarinic acid biosynthesis II; rosmarinic acid biosynthesis I
Linked pathways: L-tyrosine -> L-tyrosine biosynthesis II
Expected taxonomic range: Tracheophyta
Expected taxonomic range: Tracheophyta
References: PMID 12482446, 12721853, 11943155, 5484678, 15284489, 16133208, 7948897

Summary (from the reference record of this pathway):
General background: This superpathway illustrates the metabolic steps of the rosmarinic acid biosynthesis. Rosmarinic acid (RA) is an ester of caffeic acid and 3,4-dihydrophenyllactic acid and is widely spread in species of the Lamiaceae and Boraginaceae [PMID 12482446] but also occurs in lower plants such as ferns and hornworts [PMID 12721853]. Beside rosmarinic acid its 3'-O-β-glucoside (rosmarinic acid 3'-O-β-glucoside) has been identified in the hornwort Anthoceros agrestis [PMID 16133208] accumulating up to 1% of the cell dry weight. Other rosmarinic acid derivatives of biological importance are lithospermic acid, a conjugate of rosmarinic acid and caffeic acid, and lithospermic acid B a dimer of rosmarinic acid [PMID 12482446]. The biosynthesis of rosmarinic acid has been extensively studied for two reasons. Rosmarinic acid has been shown to be a useful compound with regard to medicine virtue and as food additive. In addition, RA is considered as a preformed, constitutively accumulated compound involved in the defense against microbes. The other reason was the challenge to unravel the interesting biosynthesis consisting of two parallel biosynthetic pathways that have to be regulated in a coordinated manner [PMID 11943155]. About the pathway: RA biosynthesis has been first investigated in Mentha arvense and Mentha piperita [PMID 5484678] confirming the involvement of two parallel pathways for the making of rosmarinic acid. The metabolic origin for the formation of the two crucial compounds coumaroyl-CoA and 4-hydroxyphenyllactate was identified as L-phenylalanine and L-tyrosine, respectively. The most experimental support for the RA biosynthesis has been obtained from species of the Lamiaceae family (Coleus blumei, Anchusa officinalis) elucidating the detailed enzymatic steps resulting in the formation of RA (rosmarinic acid biosynthesis I) [PMID 12482446]. Coumaroyl-CoA is one of the essential components being used for the assembly of rosmarinic acid. It is derived from L-phenylalanine in three well characterized enzymatic steps in plants catalyzed by L-phenylalanine-ammonia-lyase (PAL), cinnamic acid 4-hydroxylase (C4H) and 4-coumaric acid-CoA ligase (4CL) (compare phenylpropanoid biosynthesis, initial reactions). The other metabolic branch contributing to the biosynthesis of RA originates from L-tyrosine resulting in the formation of 4-hydroxyphenyllactate (4HPL). The two moieties of the parallel pathways are connected by rosmarinic acid synthase (RAS) catalyzing a transesterification reaction. The RAS accepted caffeoyl-CoA and 3,4-dihydroxyphenyllactic acid (DHPL) resulting in the formation of rosmarinic acid. It should be noted that only the R(+)-stereoisomer of 3,4-dihydroxyphenyllactic acid is accepted by the RAS. On the other side 4-coumaroyl-CoA and either DHPL or its monohydroxylated isomer, 4-hydroxyphenyllactic acid (pHPL) was converted to their corresponding coumaroyl-hydroxyphenyllactates. The enzymatic capability of RAS and the precedent enzyme hydroxypuruvate reductase [PMID 15284489] to accept different substrates (mono- or dihydroxylated forms of phenyllactates/phenylacetates) prompted the proposition for a potential second biosynthetic route for RA (rosmarinic acid biosynthesis II). The enzyme catalyzing the entry step into this potential pathway is tyrosine hydroxylase (EC 1.14.16.2) and has been purified from Portulaca grandiflora. The formation of L-3,4-dihydroxyphenylalanine (DOPA) can also be accomplished by the action of polyphenol oxidases (EC 1.10.3.1) (e.g. [PMID 7948897]). It is not known precisely at what stage or order in the rosmarinic acid biosynthesis the two hydroxygroups in the 3- and 3'-position of the phenolic rings of 4-coumaroyl-4'-hydroxyphenyllactate are introduced. These two last steps are catalyzed by two separate cytochrome P450 dependent monooxygenases introducing hydroxyl groups to the 3- and 3'-position of 4-coumaroyl-4'-hydroxyphenyllactate [PMID 11943155]. Whereas the 3-hydroxylation of this hydroxycinnamic acid ester has been established the 3'-hydroxylation has yet to be fully characterized.
